Organism: Mus musculus (translated from human by orthology)
Evidence: text mining, prediction, high-throughput screens or automatic expansion of pathway diagrams; not curated as such by hand

Text-mined or predicted regulation:
Transcription factors without a cited paper, each regulates transcription of [this gene product]: Stat1 [PAZAR, DoRothEA confidence D]

Target: Serpinb12
Identifier: Q9D7P9
Protein name: Serpin B12